TCA cycle in Kerstersia gyiorum SWMUKG01

Genome GCF_004551665.1 (Betaproteobacteria); 12 of 16 orthologous groups present.

- GltA, Citrate synthase (COG0372; EC 2.3.3.16): EHF36_RS10695 (WP_068370638.1, 432 aa), EHF36_RS13630 (WP_068366704.1, 385 aa)
  oxaloacetate + acetyl-CoA + H2O = citrate + CoA + H(+)
- AcnA, Aconitase A (COG1048; EC 4.2.1.3): EHF36_RS05895 (WP_134838249.1, 900 aa)
  citrate = D-threo-isocitrate
- AcnB, Aconitase B (COG1049; EC 4.2.1.3): EHF36_RS10750 (WP_068370621.1, 861 aa)
  citrate = D-threo-isocitrate
- Icd, Isocitrate dehydrogenase (COG0538; EC 1.1.1.42): EHF36_RS13275 (WP_134838768.1, 419 aa)
  D-threo-isocitrate + NADP(+) = 2-oxoglutarate + CO2 + NADPH
- IcdM, Isocitrate dehydrogenase (COG2838; EC 1.1.1.42): EHF36_RS04795 (WP_134838188.1, 742 aa)
  D-threo-isocitrate + NADP(+) = 2-oxoglutarate + CO2 + NADPH
- LeuB, Isocitrate dehydrogenase (COG0473; EC 1.1.1.42): EHF36_RS05675 (WP_130486819.1, 357 aa), EHF36_RS07265 (WP_134838343.1, 360 aa)
  D-threo-isocitrate + NADP(+) = 2-oxoglutarate + CO2 + NADPH
- SucA, 2-oxoglutarate dehydrogenase complex, dehydrogenase (E1) component (COG0567; EC 1.2.4.2): EHF36_RS11550 (WP_130487804.1, 955 aa)
  N(6)-[(R)-lipoyl]-L-lysyl-[protein] + 2-oxoglutarate + H(+) = N(6)-[(R)-S(8)-succinyldihydrolipoyl]-L-lysyl-[protein] + CO2
- SucD, Succinyl-CoA synthetase, alpha subunit (COG0074; EC 6.2.1.5): EHF36_RS05500 (WP_068369080.1, 297 aa)
  succinate + ATP + CoA = succinyl-CoA + ADP + phosphate
- SucC, Succinyl-CoA synthetase, beta subunit (COG0045; EC 6.2.1.5): EHF36_RS05495 (WP_068369083.1, 386 aa)
  succinate + ATP + CoA = succinyl-CoA + ADP + phosphate
- SdhA, Succinate dehydrogenase, flavoprotein subunit (COG1053; EC 1.3.5.1): EHF36_RS01585 (WP_134837966.1, 552 aa), EHF36_RS02600 (WP_134838039.1, 577 aa), EHF36_RS02630 (WP_134838041.1, 576 aa), EHF36_RS10710 (WP_130487384.1, 592 aa), EHF36_RS11975 (WP_130487778.1, 544 aa), EHF36_RS15150 (WP_134838862.1, 564 aa)
  a quinone + succinate = fumarate + a quinol
- FumC, Fumarase hydratase, class II (COG0114; EC 4.2.1.2): EHF36_RS06440 (WP_068368639.1, 462 aa)
  (S)-malate = fumarate + H2O
- Mdh, Malate dehydrogenase (COG0039; EC 1.1.1.37): EHF36_RS10730 (WP_068370629.1, 328 aa)
  (S)-malate + NAD(+) = oxaloacetate + NADH + H(+)
Not found in this genome: SdhB/FrdB (COG0479), TtdA (COG1951), FumA (COG1838), AllD (COG2055)
